MapMan bin: Protein biosynthesis > mRNA quality control > NMD Nonsense-Mediated Decay > SMG1C protein kinase complex > kinase component SMG1
Species: Triticum aestivum
Database: MapMan bin assignment (PLAZA 5.0)
Identifier: 17.3.2.2.1
Parent bin: Protein biosynthesis > mRNA quality control > NMD Nonsense-Mediated Decay > SMG1C protein kinase complex

Genes assigned to this bin (1):
- LOC123091050 (serine/threonine-protein kinase SMG1)
